A KEGG organism pathway
Organism: Vitreoscilla massiliensis (Prokaryotes > Bacteria > Betaproteobacteria > Vitreoscilla)
Genes are placed on KEGG's reference pathway by orthology. The organism may not use every step.
Only part of this genome's gene assignments is listed here.

Reactions
* L-Glutamate => L-Glutamyl 5-phosphate. ATP + L-Glutamate <=> ADP + L-Glutamyl 5-phosphate (R00239, EC 2.7.2.11). Catalysed by glutamate 5-kinase: proB (LVJ82_07785).
* L-Glutamyl 5-phosphate => L-Glutamate 5-semialdehyde. L-Glutamate 5-semialdehyde + Orthophosphate + NADP+ <=> L-Glutamyl 5-phosphate + NADPH + H+ (R03313, EC 1.2.1.41). Catalysed by glutamate-5-semialdehyde dehydrogenase: LVJ82_05770.

Name of this pathway: Carbapenem biosynthesis - Vitreoscilla massiliensis
KEGG pathway vms00332
Class: Metabolism > Biosynthesis of other secondary metabolites
